# Cell wall organisation > cellulose > cellulose synthase complex (CSC) > microtubule-dependent CSC insertion > microtubule-interacting protein (CC)

Organism: Solanum lycopersicum
Source: MapMan bin assignment (PLAZA 5.0)

Genes assigned to this bin (2):
- Solyc02g091000.4
- LOC101250111 (uncharacterized LOC101250111)

Identifier: 21.1.1.4.1
Parent bin: Cell wall organisation > cellulose > cellulose synthase complex (CSC) > microtubule-dependent CSC insertion
